Pyridoxine 5'-phosphate biosynthesis in Sphingobacterium olei

Class: Cofactor biosynthesis. Proteins placed by automatic annotation (unreviewed entries).

Sub-pathway: pyridoxine 5'-phosphate from D-erythrose 4-phosphate
Step 3 of 5: phosphoserine transaminase (EC 2.6.1.52). Genes: serC (FAZ15_17895, A0A4U0NGG8)
  4-(phosphooxy)-L-threonine + 2-oxoglutarate = (R)-3-hydroxy-2-oxo-4-phosphooxybutanoate + L-glutamate [RHEA:16573]
  O-phospho-L-serine + 2-oxoglutarate = 3-phosphooxypyruvate + L-glutamate [RHEA:14329]
Step 5 of 5: pyridoxine 5'-phosphate synthase (EC 2.6.99.2). Genes: pdxJ (FAZ15_05440, A0A4U0P400)
  3-amino-2-oxopropyl phosphate + 1-deoxy-D-xylulose 5-phosphate = pyridoxine 5'-phosphate + phosphate + 2 H2O + H(+) [RHEA:15265]
